# Pentose and glucuronate interconversions - Mycobacterium noviomagense
KEGG pathway mnv00040
Organism: Mycobacterium noviomagense (Prokaryotes > Bacteria > Actinomycetota > Mycobacterium)
Projected from a reference pathway through KEGG orthologs, so not all of it need apply to this organism.
Only part of this genome's gene assignments is listed here.
Class: Metabolism > Carbohydrate metabolism

Reactions
UDP-glucose <=> UDP-glucuronate. UDP-glucose + H2O + 2 NAD+ <=> UDP-glucuronate + 2 NADH + 2 H+ (R00286, EC 1.1.1.22). Catalysed by UDPglucose 6-dehydrogenase: udgA (MNVI_20970), ugd (MNVI_32450).
D-Xylulose <=> D-Xylulose 5-phosphate. ATP + D-Xylulose <=> ADP + D-Xylulose 5-phosphate (R01639, EC 2.7.1.17). Catalysed by xylulokinase: xylB (MNVI_25790).
D-Glucose 1-phosphate => UDP-glucose. UTP + D-Glucose 1-phosphate <=> Diphosphate + UDP-glucose (R00289, EC 2.7.7.9). Catalysed by UTP--glucose-1-phosphate uridylyltransferase: galU (MNVI_07670).
D-Ribulose 5-phosphate <=> D-Xylulose 5-phosphate (R01529, EC 5.1.3.1). Catalysed by ribulose-phosphate 3-epimerase: rpe (MNVI_37110).
D-Ribulose 1-phosphate <=> Glycerone phosphate + Glycolaldehyde (R12696, EC 4.1.2.17). Catalysed by L-fuculose-phosphate aldolase: fucA (MNVI_25770), MNVI_36360.
